# Sulfur metabolism - Vibrio mimicus
KEGG pathway vmi00920
Organism: Vibrio mimicus (Prokaryotes > Bacteria > other Gammaproteobacteria > Vibrio)
The steps and any description are KEGG's general ones. This genome's genes are matched to them by orthology.
Class: Metabolism > Energy metabolism

Sulfur is an essential element for life and the metabolism of organic sulfur compounds plays an important role in the global sulfur cycle. Sulfur occurs in various oxidation states ranging from +6 in sulfate to -2 in sulfide (H2S). Sulfate reduction can occur in both an energy consuming assimilatory pathway and an energy producing dissimilatory pathway. The assimilatory pathway, which is found in a wide range of organisms, produces reduced sulfur compounds for the biosynthesis of S-containing amino acids and does not lead to direct excretion of sulfide. In the dissimilatory pathway, which is restricted to obligatory anaerobic bacterial and archaeal lineages, sulfate (or sulfur) is the terminal electron acceptor of the respiratory chain producing large quantities of inorganic sulfide. Both pathways start from the activation of sulfate by reaction with ATP to form adenylyl sulfate (APS). In the assimilatory pathway APS is converted to 3'-phosphoadenylyl sulfate (PAPS) and then reduced to sulfite, and sulfite is further reduced to sulfide by the assimilatory sulfite reductase. In the dissimilatory pathway APS is directly reduced to sulfite, and sulfite is further reduced to sulfide by the dissimilatory sulfite reductase. The capacity for oxidation of sulfur is quite widespread among bacteria and archaea, comprising phototrophs and chemolithoautotrophs. The SOX (sulfur-oxidation) system is a well-known sulfur oxidation pathway and is found in both photosynthetic and non-photosynthetic sulfur-oxidizing bacteria. Green sulfur bacteria and purple sulfur bacteria carry out anoxygenic photosynthesis with reduced sulfur compounds such as sulfide and elemental sulfur, as well as thiosulfate (in some species with the SOX system), as the electron donor for photoautotrophic growth. In some chemolithoautotrophic sulfur oxidizers (such as Thiobacillus denitrificans), it has been suggested that dissimilatory sulfur reduction enzymes operate in the reverse direction, forming a sulfur oxidation pathway from sulfite to APS and then to sulfate.

Assimilatory sulfate reduction, sulfate => H2S (module M00176, complete in this genome)
1. Sulfate <=> Adenylyl sulfate. ATP + Sulfate <=> Diphosphate + Adenylyl sulfate (R00529, EC 2.7.7.4). Catalysed by sulfate adenylyltransferase subunit 1: AL543_07660; sulfate adenylyltransferase subunit 2: AL543_07665.
2. Adenylyl sulfate => 3'-Phosphoadenylyl sulfate. ATP + Adenylyl sulfate <=> ADP + 3'-Phosphoadenylyl sulfate (R00509, EC 2.7.1.25). Catalysed by adenylylsulfate kinase: cysC (AL543_07655).
3. 3'-Phosphoadenylyl sulfate => Sulfite. Thioredoxin + 3'-Phosphoadenylyl sulfate <=> Thioredoxin disulfide + Sulfite + Adenosine 3',5'-bisphosphate (R02021, EC 1.8.4.8). Catalysed by phosphoadenosine phosphosulfate reductase: AL543_11020.
4. Sulfite <=> Hydrogen sulfide. Hydrogen sulfide + 3 NADP+ + 3 H2O <=> Sulfite + 3 NADPH + 3 H+ (R00858, EC 1.8.1.2). Catalysed by sulfite reductase (NADPH) flavoprotein alpha-component: AL543_11010; sulfite reductase (NADPH) hemoprotein beta-component: AL543_11015.

Further reactions
L-Serine => O-Acetyl-L-serine. L-Serine + Acetyl-CoA <=> O-Acetyl-L-serine + CoA (R00586, EC 2.3.1.30). Catalysed by serine O-acetyltransferase: AL543_08095, AL543_13765.
3'-Phosphoadenylyl sulfate => Adenylyl sulfate. 3'-Phosphoadenylyl sulfate + H2O <=> Adenylyl sulfate + Orthophosphate (R00508, EC 3.1.3.7). Catalysed by 3'(2'), 5'-bisphosphate nucleotidase: cysQ (AL543_08455).
O-Succinyl-L-homoserine + Hydrogen sulfide => Succinate + L-Homocysteine. O-Succinyl-L-homoserine + Hydrogen sulfide <=> L-Homocysteine + Succinate (R01288, EC 2.5.1.48). Catalysed by cystathionine gamma-synthase: metB (AL543_08255).
Thiosulfate => Sulfite. Thiosulfate + Cyanide ion <=> Sulfite + Thiocyanate (R01931, EC 2.8.1.1). Catalysed by thiosulfate/3-mercaptopyruvate sulfurtransferase: AL543_04035; thiosulfate sulfurtransferase: AL543_09010; thiosulfate sulfurtransferase: AL543_02035.
L-Homoserine => O-Succinyl-L-homoserine. Succinyl-CoA + L-Homoserine <=> CoA + O-Succinyl-L-homoserine (R01777, EC 2.3.1.46). Catalysed by homoserine O-succinyltransferase/O-acetyltransferase: AL543_17315.

Other genes on the map
AL543_11800: sulfate ABC transporter substrate-binding protein [K02048]
AL543_11805: sulfate/thiosulfate ABC transporter permease CysT [K02046]
cysW (AL543_11810): sulfate ABC transporter permease subunit CysW [K02047]
AL543_11815: sulfate ABC transporter ATP-binding protein [K02045; EC 7.3.2.3]
cysK (AL543_13975): cysteine synthase

Modules complete in this genome
Cysteine biosynthesis, serine => cysteine (M00021)
Assimilatory sulfate reduction, sulfate => H2S (M00176)
